2-deoxy-D-ribose 1-phosphate degradation in Trichinella nelsoni

Class: Carbohydrate degradation. Proteins placed by automatic annotation (unreviewed entries).

Sub-pathway: D-glyceraldehyde 3-phosphate and acetaldehyde from 2-deoxy-alpha-D-ribose 1-phosphate
Step 2 of 2: deoxyribose-phosphate aldolase (EC 4.1.2.4). Genes: Dera (T07_8100, A0A0V0SD06)
  2-deoxy-D-ribose 5-phosphate = D-glyceraldehyde 3-phosphate + acetaldehyde [RHEA:12821]
